Homologous recombination - Candidatus Pseudothioglobus singularis
KEGG pathway tsn03440
Organism: Candidatus Pseudothioglobus singularis (Prokaryotes > Bacteria > other Gammaproteobacteria > Pseudothioglobus)
Derived from the reference map by orthology, which does not show that the pathway is active here.
Class: Genetic Information Processing > Replication and repair

## Genes
  W908_05875: ssDNA exonuclease RecJ [K07462; EC 3.1.-.-]
  W908_04395: single-stranded DNA-binding protein [K03111]
  W908_08765: hypothetical protein [K03629]
  W908_04410: hypothetical protein [K03584]
  recR (W908_03775): recombinase RecR [K06187]
  W908_02295: recombinase RecA [K03553]
  W908_07970: DNA polymerase I [K02335; EC 2.7.7.7]
  W908_02800: Holliday junction DNA helicase RuvA [K03550]
  ruvB (W908_02715): Holliday junction DNA helicase RuvB [K03551; EC 5.6.2.4]
  ruvC (W908_02760): Holliday junction resolvase [K01159; EC 3.1.21.10]
  W908_07320: DEAD/DEAH box helicase [K03655; EC 5.6.2.4]
  W908_02280: DNA polymerase III subunit alpha [K02337; EC 2.7.7.7]
  W908_08770: DNA polymerase III subunit beta [K02338; EC 2.7.7.7]
  W908_03785: DNA polymerase III subunit gamma/tau [K02343; EC 2.7.7.7]
  W908_01160: DNA polymerase III subunit delta [K02340; EC 2.7.7.7]
  W908_01715: DNA polymerase III subunit delta' [K02341; EC 2.7.7.7]
  W908_03000: DNA polymerase III subunit epsilon [K02342; EC 2.7.7.7]
  W908_00820: primosomal protein N' [K04066; EC 5.6.2.4]
